XMP biosynthesis via salvage pathway in Thalassovita litoralis

Class: Purine metabolism. Proteins placed by automatic annotation (unreviewed entries).

Sub-pathway: XMP from xanthine
Step 1 of 1: xanthine phosphoribosyltransferase (EC 2.4.2.22); hypoxanthine phosphoribosyltransferase (EC 2.4.2.8). Genes: gpt (SAMN06265173_11948, A0A521ETK6)
  XMP + diphosphate = xanthine + 5-phospho-alpha-D-ribose 1-diphosphate [RHEA:10800]
  IMP + diphosphate = hypoxanthine + 5-phospho-alpha-D-ribose 1-diphosphate [RHEA:17973]
  GMP + diphosphate = guanine + 5-phospho-alpha-D-ribose 1-diphosphate [RHEA:25424]
